Myo-inositol degradation into D-glucuronate in Rhynchosporium secalis

Class: Polyol metabolism. Proteins placed by automatic annotation (unreviewed entries).

Sub-pathway: D-glucuronate from myo-inositol
Step 1 of 1: inositol oxygenase (EC 1.13.99.1). Genes: RSE6_10263 (A0A1E1MJY3)
  myo-inositol + O2 = D-glucuronate + H2O + H(+) [RHEA:23696]
